A KEGG organism pathway
Organism: Acyrthosiphon pisum (pea aphid) (Eukaryotes > Animals > Insects > other Insecta)
Derived from the reference map by orthology, which does not show that the pathway is active here.

[Reactions]
  Lactosylceramide => Globotriaosylceramide. UDP-D-galactose + Lactosylceramide <=> UDP + Globotriaosylceramide (R05960, EC 2.4.1.228). Catalysed by lactosylceramide 4-alpha-galactosyltransferase: 100570817, 100571406.
  Globoside => Globotriaosylceramide. H2O + Globoside <=> N-Acetyl-D-galactosamine + Globotriaosylceramide (R05963, EC 3.2.1.52). Catalysed by hexosaminidase: 100162104, 100163254, 100163544, 100167510, 100169353, 100572106.
  Forssman antigen => Globoside. H2O + Forssman antigen <=> N-Acetyl-D-galactosamine + Globoside (R05966, EC 3.2.1.49). Catalysed by alpha-N-acetylgalactosaminidase: 100161159, 100161679, 100163871, 100168844.
  Globoside => IV4-alpha-Gal-Gb4Cer. UDP-D-galactose + Globoside <=> UDP + IV4-alpha-Gal-Gb4Cer (R11376, EC 2.4.1.228). Catalysed by lactosylceramide 4-alpha-galactosyltransferase: 100570817, 100571406.
  NORint => NOR2 antigen. UDP-D-galactose + NORint <=> UDP + NOR2 antigen (R11377, EC 2.4.1.228). Catalysed by lactosylceramide 4-alpha-galactosyltransferase: 100570817, 100571406.

This pathway is Glycosphingolipid biosynthesis - globo and isoglobo series - Acyrthosiphon pisum (pea aphid).
KEGG pathway api00603
Class: Metabolism > Glycan biosynthesis and metabolism
